KBase model GCF_000478905.1: Transport, Inner Membrane
Organism: Candidatus Pantoea carbekii
20 reactions and 9 genes.
The model file names no subsystems; reactions are grouped by the subsystem or pathway that their identifiers have in BiGG, VMH, KEGG or MetaCyc, so a group may be only a fragment of its pathway.

reaction | equation | compartment | EC | gene rule | PMID
D-glucosamine transport via PEP:Pyr PTS | Phosphoenolpyruvate [cytosol] + GLUM [extracellular space] ⇌ Pyruvate [cytosol] + D-Glucosamine phosphate [cytosol] | several | - | HHS_RS01980 | -
D-fructose transport via PEP:Pyr PTS | Phosphoenolpyruvate [cytosol] + D-Fructose [extracellular space] ⇌ Pyruvate [cytosol] + D-fructose-1-phosphate [cytosol] | several | - | HHS_RS01980 | -
mannitol transport via PEP:Pyr PTS | Phosphoenolpyruvate [cytosol] + D-Mannitol [extracellular space] ⇌ Pyruvate [cytosol] + D-mannitol-1-phosphate [cytosol] | several | - | HHS_RS01980 | -
maltose transport via PEP:Pyr PTS | Phosphoenolpyruvate [cytosol] + Maltose [extracellular space] ⇌ Pyruvate [cytosol] + maltose-6-phosphate [cytosol] | several | - | HHS_RS01980 | -
sucrose transport via PEP:Pyr PTS | Phosphoenolpyruvate [cytosol] + Sucrose [extracellular space] ⇌ Pyruvate [cytosol] + 6-Phosphosucrose [cytosol] | several | - | HHS_RS01980 | -
Galactitol transport via PEP:Pyr PTS | Phosphoenolpyruvate [cytosol] + Dulcose [extracellular space] ⇌ Pyruvate [cytosol] + Galactitol 1-phosphate [cytosol] | several | - | HHS_RS01980 | -
N-Acetyl-D-glucosamine transport via PEP:Pyr PTS | Phosphoenolpyruvate [cytosol] + N-Acetyl-D-glucosamine [extracellular space] ⇌ Pyruvate [cytosol] + N-Acetyl-D-glucosamine 6-phosphate [cytosol] | several | - | HHS_RS01980 | -
arbutin transport via PEP:Pyr PTS | Phosphoenolpyruvate [cytosol] + Ursin [extracellular space] ⇌ Pyruvate [cytosol] + Arbutin-6P [cytosol] | several | - | HHS_RS01980 | -
D-sorbitol transport via PEP:Pyr PTS | Phosphoenolpyruvate [cytosol] + Sorbitol [extracellular space] ⇌ Pyruvate [cytosol] + Sorbitol 6-phosphate [cytosol] | several | - | HHS_RS01980 | -
D-mannose transport via PEP:Pyr PTS | Phosphoenolpyruvate [cytosol] + D-Mannose [extracellular space] ⇌ Pyruvate [cytosol] + D-mannose-6-phosphate [cytosol] | several | - | HHS_RS01980 | -
D-glucose transport via PEP:Pyr PTS | D-Glucose [extracellular space] + Phosphoenolpyruvate [cytosol] ⇌ Pyruvate [cytosol] + D-glucose-6-phosphate [cytosol] | several | - | HHS_RS01985 or (HHS_RS01985 and HHS_RS01980) | -
trehalose transport via PEP:Pyr PTS | Phosphoenolpyruvate [cytosol] + TRHL [extracellular space] ⇌ Pyruvate [cytosol] + Trehalose 6-phosphate [cytosol] | several | - | HHS_RS01980 | -
Succintate transport via proton symport (3 H) | Succinate [extracellular space] + 3 H+ [extracellular space] ⇌ Succinate [cytosol] + 3 H+ [cytosol] | several | - | HHS_RS01730 | -
L-arabinose transport via proton symport | H+ [extracellular space] + L-Arabinose [extracellular space] ⇌ H+ [cytosol] + L-Arabinose [cytosol] | several | - | HHS_RS01710 | -
spermidine transport via ABC system | H2O [cytosol] + ATP [cytosol] + Spermidine [extracellular space] → ADP [cytosol] + Phosphate [cytosol] + H+ [cytosol] + Spermidine [cytosol] | several | 3.6.3.31 | HHS_RS03410 and HHS_RS03415 and HHS_RS03405 and HHS_RS03400 | -
D-xylose transport in via proton symport | H+ [extracellular space] + Xylose [extracellular space] ⇌ H+ [cytosol] + Xylose [cytosol] | several | - | HHS_RS01710 | -
L-asparate transport via proton symport (3 H) | L-Aspartate [extracellular space] + 3 H+ [extracellular space] ⇌ L-Aspartate [cytosol] + 3 H+ [cytosol] | several | - | HHS_RS01730 | -
putrescine transport via ABC system | H2O [cytosol] + ATP [cytosol] + Putrescine [extracellular space] → ADP [cytosol] + Phosphate [cytosol] + H+ [cytosol] + Putrescine [cytosol] | several | 3.6.3.31 | HHS_RS03410 and HHS_RS03415 and HHS_RS03405 and HHS_RS03400 | -
D-galactose transport in via proton symport | H+ [extracellular space] + Galactose [extracellular space] ⇌ H+ [cytosol] + Galactose [cytosol] | several | - | HHS_RS01710 | -
manganese transport in via proton symport | Mn2+ [extracellular space] + H+ [extracellular space] → Mn2+ [cytosol] + H+ [cytosol] | several | 2.A.55.-.- | HHS_RS02665 | -